Organism: Anaplasma centrale str. Israel. Proteins placed by automatic annotation (unreviewed entries).

Sub-pathway: protoheme from protoporphyrin-IX
Step 1 of 1: protoporphyrin ferrochelatase (EC 4.98.1.1); coproporphyrin ferrochelatase (EC 4.99.1.9). Genes: hemH (ACIS_00418, D1AU18)
  heme b + 2 H(+) = protoporphyrin IX + Fe(2+) [RHEA:22584]
  Fe-coproporphyrin III + 2 H(+) = coproporphyrin III + Fe(2+) [RHEA:49572]

Pathway: protoheme biosynthesis (porphyrin-containing compound metabolism) in Anaplasma centrale str. Israel.
